Phenylalanine metabolism in Clostridiales incertae sedis nov ERR2221283
Subsystem of AGORA2 Clostridiales incertae sedis nov ERR2221283, a genome-scale metabolic model of Clostridiales incertae sedis nov ERR2221283, version 2.01. It holds 11 reactions and 36 genes.

1. L-Arogenate hydro-lyase, EC 4.2.1.51
   L-Arogenate + proton => Carbon dioxide + Water + L-phenylalanine  (cytosol)
   Genes: Clostridiales_incertae_sedis_nov_ERR2221283.RAST.CDS.2306

2. Phenylalanine Transaminase, EC 2.6.1.1, 2.6.1.42, 2.6.1.5, 2.6.1.57, 2.6.1.58, 2.6.1.9
   2-Oxoglutarate + L-phenylalanine <=> L-glutamate + keto-phenylpyruvate  (cytosol)
   Genes: (Clostridiales_incertae_sedis_nov_ERR2221283.RAST.CDS.2810 or Clostridiales_incertae_sedis_nov_ERR2221283.RAST.CDS.1278 or Clostridiales_incertae_sedis_nov_ERR2221283.RAST.CDS.243 or Clostridiales_incertae_sedis_nov_ERR2221283.RAST.CDS.586 or Clostridiales_incertae_sedis_nov_ERR2221283.RAST.CDS.2774) or Clostridiales_incertae_sedis_nov_ERR2221283.RAST.CDS.597 or (Clostridiales_incertae_sedis_nov_ERR2221283.RAST.CDS.1278 or Clostridiales_incertae_sedis_nov_ERR2221283.RAST.CDS.843 or Clostridiales_incertae_sedis_nov_ERR2221283.RAST.CDS.447 or Clostridiales_incertae_sedis_nov_ERR2221283.RAST.CDS.2387 or Clostridiales_incertae_sedis_nov_ERR2221283.RAST.CDS.2033 or Clostridiales_incertae_sedis_nov_ERR2221283.RAST.CDS.2021 or Clostridiales_incertae_sedis_nov_ERR2221283.RAST.CDS.2209 or Clostridiales_incertae_sedis_nov_ERR2221283.RAST.CDS.997 or Clostridiales_incertae_sedis_nov_ERR2221283.RAST.CDS.616 or Clostridiales_incertae_sedis_nov_ERR2221283.RAST.CDS.243 or Clostridiales_incertae_sedis_nov_ERR2221283.RAST.CDS.1420 or Clostridiales_incertae_sedis_nov_ERR2221283.RAST.CDS.100 or Clostridiales_incertae_sedis_nov_ERR2221283.RAST.CDS.955 or Clostridiales_incertae_sedis_nov_ERR2221283.RAST.CDS.2810 or Clostridiales_incertae_sedis_nov_ERR2221283.RAST.CDS.3482 or Clostridiales_incertae_sedis_nov_ERR2221283.RAST.CDS.2711 or Clostridiales_incertae_sedis_nov_ERR2221283.RAST.CDS.3211 or Clostridiales_incertae_sedis_nov_ERR2221283.RAST.CDS.329 or Clostridiales_incertae_sedis_nov_ERR2221283.RAST.CDS.5 or Clostridiales_incertae_sedis_nov_ERR2221283.RAST.CDS.3321 or Clostridiales_incertae_sedis_nov_ERR2221283.RAST.CDS.2980 or Clostridiales_incertae_sedis_nov_ERR2221283.RAST.CDS.2774 or Clostridiales_incertae_sedis_nov_ERR2221283.RAST.CDS.586 or Clostridiales_incertae_sedis_nov_ERR2221283.RAST.CDS.1719 or Clostridiales_incertae_sedis_nov_ERR2221283.RAST.CDS.248 or Clostridiales_incertae_sedis_nov_ERR2221283.RAST.CDS.1618)

3. 3-deoxy-D-arabino-heptulosonate 7-phosphate synthetase, EC 4.1.2.15
   D-Erythrose 4-phosphate + Water + Phosphoenolpyruvate => 2-Dehydro-3-deoxy-D-arabino-heptonate 7-phosphate + hydrogenphosphate  (cytosol)
   Genes: Clostridiales_incertae_sedis_nov_ERR2221283.RAST.CDS.2156

4. 3-dehydroquinate synthase, EC 4.2.3.4
   2-Dehydro-3-deoxy-D-arabino-heptonate 7-phosphate => 3-Dehydroquinate + hydrogenphosphate  (cytosol)
   Genes: Clostridiales_incertae_sedis_nov_ERR2221283.RAST.CDS.2158

5. 3-dehydroquinate dehydratase, irreversible, EC 4.2.1.10
   3-Dehydroquinate => 3-Dehydroshikimate + Water  (cytosol)
   Genes: Clostridiales_incertae_sedis_nov_ERR2221283.RAST.CDS.3018

6. shikimate dehydrogenase, EC 1.1.1.25
   3-Dehydroshikimate + proton + Nicotinamide adenine dinucleotide phosphate - reduced <=> Nicotinamide adenine dinucleotide phosphate + Shikimate  (cytosol)
   Genes: Clostridiales_incertae_sedis_nov_ERR2221283.RAST.CDS.2162

7. shikimate kinase, EC 2.7.1.71
   ATP + Shikimate => ADP + proton + Shikimate 5-phosphate  (cytosol)
   Genes: Clostridiales_incertae_sedis_nov_ERR2221283.RAST.CDS.3861

8. 3-phosphoshikimate 1-carboxyvinyltransferase, EC 2.5.1.19
   Phosphoenolpyruvate + Shikimate 5-phosphate <=> 5-O-(1-Carboxyvinyl)-3-phosphoshikimate + hydrogenphosphate  (cytosol)
   Genes: Clostridiales_incertae_sedis_nov_ERR2221283.RAST.CDS.2159

9. chorismate synthase, EC 4.2.3.5
   5-O-(1-Carboxyvinyl)-3-phosphoshikimate => chorismate + hydrogenphosphate  (cytosol)
   Genes: Clostridiales_incertae_sedis_nov_ERR2221283.RAST.CDS.2160

10. chorismate mutase, EC 5.4.99.5
   chorismate => Prephenate  (cytosol)
   Genes: (Clostridiales_incertae_sedis_nov_ERR2221283.RAST.CDS.2306 or Clostridiales_incertae_sedis_nov_ERR2221283.RAST.CDS.2161) or Clostridiales_incertae_sedis_nov_ERR2221283.RAST.CDS.2161

11. prephenate dehydratase, EC 4.2.1.51
   proton + Prephenate => Carbon dioxide + Water + keto-phenylpyruvate  (cytosol)
   Genes: (Clostridiales_incertae_sedis_nov_ERR2221283.RAST.CDS.2161 or Clostridiales_incertae_sedis_nov_ERR2221283.RAST.CDS.2306) or Clostridiales_incertae_sedis_nov_ERR2221283.RAST.CDS.2161